Organism: Stenomitos frigidus ULC18. Proteins placed by automatic annotation (unreviewed entries).

Member: glucose-1-phosphate adenylyltransferase (EC 2.7.7.27). Genes: glgC (C7B82_06820, A0A2T1EGM7)
  alpha-D-glucose 1-phosphate + ATP + H(+) = ADP-alpha-D-glucose + diphosphate [RHEA:12120]
Member: starch synthase (EC 2.4.1.21). Genes: glgA (C7B82_19710, A0A2T1E1A2), glgA (C7B82_02530, A0A2T1ENT4)
  [(1->4)-alpha-D-glucosyl](n) + ADP-alpha-D-glucose = [(1->4)-alpha-D-glucosyl](n+1) + ADP + H(+) [RHEA:18189]
Other members. Genes: glgB (C7B82_10790, A0A2T1EA61)

Pathway: glycogen biosynthesis (glycan biosynthesis) in Stenomitos frigidus ULC18.
